Protein lipoylation via exogenous pathway in Geomicrobium halophilum

Class: Protein modification. Proteins placed by automatic annotation (unreviewed entries).

Sub-pathway: protein N(6)-(lipoyl)lysine from lipoate
Step 1 of 2: lipoate--protein ligase (EC 6.3.1.20). Genes: HNR44_002669 (A0A841PPK9)
  L-lysyl-[lipoyl-carrier protein] + (R)-lipoate + ATP = N(6)-[(R)-lipoyl]-L-lysyl-[lipoyl-carrier protein] + AMP + diphosphate + H(+) [RHEA:49288]
